Organism: Aquilegia oxysepala
Source: MapMan bin assignment (PLAZA 5.0)

Component (1):
Aqoxy3G01650

Component Arp3 (1):
Aqoxy5G03633

Component ArpC1 (1):
Aqoxy1G01950

Component ArpC2 (2):
Aqoxy2G00386, Aqoxy2G03724

Component ArpC3 (1):
Aqoxy7G00028

Component ArpC4 (1):
Aqoxy5G00004

Component ArpC5 (1):
Aqoxy3G02773

MapMan bin: Cytoskeleton organisation > microfilament network > actin polymerisation > Arp2/3 actin polymerization initiation complex
Identifier: 20.2.2.1
Parent bin: Cytoskeleton organisation > microfilament network > actin polymerisation
Child terms with annotated genes: Cytoskeleton organisation > microfilament network > actin polymerisation > Arp2/3 actin polymerization initiation complex > component Arp2 (1); Cytoskeleton organisation > microfilament network > actin polymerisation > Arp2/3 actin polymerization initiation complex > component Arp3 (1); Cytoskeleton organisation > microfilament network > actin polymerisation > Arp2/3 actin polymerization initiation complex > component ArpC1 (1); Cytoskeleton organisation > microfilament network > actin polymerisation > Arp2/3 actin polymerization initiation complex > component ArpC2 (2); Cytoskeleton organisation > microfilament network > actin polymerisation > Arp2/3 actin polymerization initiation complex > component ArpC3 (1); Cytoskeleton organisation > microfilament network > actin polymerisation > Arp2/3 actin polymerization initiation complex > component ArpC4 (1); Cytoskeleton organisation > microfilament network > actin polymerisation > Arp2/3 actin polymerization initiation complex > component ArpC5 (1)
